Phytoene biosynthesis in Micromonospora citrea

Class: Carotenoid biosynthesis. Proteins placed by automatic annotation (unreviewed entries).

Other members. Genes: GA0070606_3013 (A0A1C6UXZ9)
